Organism: Avicennia marina
Source: MapMan bin assignment (PLAZA 5.0)

Genes assigned to this bin (1):
- MSTRG.16985

MapMan bin: RNA biosynthesis > DNA-dependent RNA polymerase (Pol) complexes > Pol V catalytic components > subunit 1
Identifier: 15.1.5.1
Parent bin: RNA biosynthesis > DNA-dependent RNA polymerase (Pol) complexes > Pol V catalytic components
